Lipoprotein biosynthesis (diacylglyceryl transfer) in Waddlia chondrophila WSU 86-1044

Class: Protein modification. Proteins placed by automatic annotation (unreviewed entries).

Member: phosphatidylglycerol--prolipoprotein diacylglyceryl transferase (EC 2.5.1.145). Genes: lgt (wcw_1003, D6YW52)
  L-cysteinyl-[prolipoprotein] + a 1,2-diacyl-sn-glycero-3-phospho-(1'-sn-glycerol) = an S-1,2-diacyl-sn-glyceryl-L-cysteinyl-[prolipoprotein] + sn-glycerol 1-phosphate + H(+) [RHEA:56712]
